A KEGG organism pathway
Organism: Nitrosospira multiformis (Prokaryotes > Bacteria > Betaproteobacteria > Nitrosospira)
The steps and any description are KEGG's general ones. This genome's genes are matched to them by orthology.

## Reaction sequence 1
1. beta-D-Glucose 6-phosphate => D-Glucono-1,5-lactone 6-phosphate. beta-D-Glucose 6-phosphate + NADP+ <=> D-Glucono-1,5-lactone 6-phosphate + NADPH + H+ (R02736, EC 1.1.1.363, 1.1.1.49). Catalysed by glucose-6-phosphate 1-dehydrogenase: Nmul_A0466. Alternatively: beta-D-Glucose 6-phosphate + NAD+ <=> D-Glucono-1,5-lactone 6-phosphate + NADH + H+ (R10907, EC 1.1.1.363). Catalysed by glucose-6-phosphate 1-dehydrogenase: Nmul_A0466.
2. D-Glucono-1,5-lactone 6-phosphate => 6-Phospho-D-gluconate. D-Glucono-1,5-lactone 6-phosphate + H2O <=> 6-Phospho-D-gluconate (R02035, EC 3.1.1.31). Catalysed by 6-phosphogluconolactonase: Nmul_A1628.
3. 6-Phospho-D-gluconate => D-Ribulose 5-phosphate. 6-Phospho-D-gluconate + NADP+ <=> D-Ribulose 5-phosphate + CO2 + NADPH + H+ (R01528, EC 1.1.1.44). Catalysed by 6-phosphogluconate dehydrogenase: Nmul_A1623. Alternatively: 6-Phospho-D-gluconate + NAD+ <=> D-Ribulose 5-phosphate + CO2 + NADH + H+ (R10221, EC 1.1.1.343). Catalysed by 6-phosphogluconate dehydrogenase: Nmul_A1623.
4. D-Ribulose 5-phosphate <=> D-Xylulose 5-phosphate (R01529, EC 5.1.3.1). Catalysed by ribulose-phosphate 3-epimerase: Nmul_A2371.
5. From the product of step 3: D-Ribulose 5-phosphate <=> D-Ribose 5-phosphate. D-Ribose 5-phosphate <=> D-Ribulose 5-phosphate (R01056, EC 5.3.1.6). Catalysed by ribose 5-phosphate isomerase A: Nmul_A0436.
6. D-Ribose 5-phosphate + D-Xylulose 5-phosphate <=> Sedoheptulose 7-phosphate + D-Glyceraldehyde 3-phosphate. Sedoheptulose 7-phosphate + D-Glyceraldehyde 3-phosphate <=> D-Ribose 5-phosphate + D-Xylulose 5-phosphate (R01641, EC 2.2.1.1). Catalysed by transketolase: Nmul_A0388, Nmul_A0468.
7. Sedoheptulose 7-phosphate + D-Glyceraldehyde 3-phosphate <=> D-Erythrose 4-phosphate + D-Fructose 6-phosphate (R08575, EC 2.2.1.2). Catalysed by transaldolase: Nmul_A1622.
8. D-Erythrose 4-phosphate + D-Xylulose 5-phosphate <=> D-Fructose 6-phosphate + D-Glyceraldehyde 3-phosphate. D-Fructose 6-phosphate + D-Glyceraldehyde 3-phosphate <=> D-Erythrose 4-phosphate + D-Xylulose 5-phosphate (R01067, EC 2.2.1.1). Catalysed by transketolase: Nmul_A0388, Nmul_A0468.
9. D-Fructose 6-phosphate <=> alpha-D-Glucose 6-phosphate. alpha-D-Glucose 6-phosphate <=> D-Fructose 6-phosphate (R13199, EC 5.3.1.9). Catalysed by glucose-6-phosphate isomerase: Nmul_A0469.
10. alpha-D-Glucose 6-phosphate <=> beta-D-Glucose 6-phosphate (R02739, EC 5.3.1.9). Catalysed by glucose-6-phosphate isomerase: Nmul_A0469.

## Reaction sequence 2 (genes listed for only part of it)
1. D-Ribulose 5-phosphate + Formaldehyde <=> D-arabino-Hex-3-ulose 6-phosphate. Reaction R05338. No gene is listed for this step.
2. D-arabino-Hex-3-ulose 6-phosphate <=> D-Fructose 6-phosphate. Reaction R05339. No gene is listed for this step.
3. D-Fructose 6-phosphate => D-Fructose 1,6-bisphosphate. ATP + D-Fructose 6-phosphate <=> ADP + D-Fructose 1,6-bisphosphate (R00756, EC 2.7.1.11). Catalysed by ATP-dependent phosphofructokinase / diphosphate-dependent phosphofructokinase: Nmul_A0740.
4. D-Fructose 1,6-bisphosphate <=> D-Glyceraldehyde 3-phosphate. D-Fructose 1,6-bisphosphate <=> Glycerone phosphate + D-Glyceraldehyde 3-phosphate (R01068, EC 4.1.2.13). Catalysed by fructose-bisphosphate aldolase, class I: Nmul_A1561; fructose-bisphosphate aldolase, class II: Nmul_A0384.

## Further reactions
D-Ribose 5-phosphate <=> 5-Phospho-alpha-D-ribose 1-diphosphate. ATP + D-Ribose 5-phosphate <=> AMP + 5-Phospho-alpha-D-ribose 1-diphosphate (R01049, EC 2.7.6.1). Catalysed by ribose-phosphate pyrophosphokinase: Nmul_A0589.
D-Xylulose 5-phosphate => D-Glyceraldehyde 3-phosphate. D-Xylulose 5-phosphate + Orthophosphate <=> Acetyl phosphate + D-Glyceraldehyde 3-phosphate + H2O (R01621, EC 4.1.2.9). Catalysed by xylulose-5-phosphate/fructose-6-phosphate phosphoketolase: Nmul_A0993.
D-Fructose 6-phosphate <=> D-Fructose 1,6-bisphosphate. Diphosphate + D-Fructose 6-phosphate <=> Orthophosphate + D-Fructose 1,6-bisphosphate (R00764, EC 2.7.1.90). Catalysed by ATP-dependent phosphofructokinase / diphosphate-dependent phosphofructokinase: Nmul_A0740.
alpha-D-Glucose 6-phosphate <=> beta-D-Fructose 6-phosphate (R02740, EC 5.3.1.9). Catalysed by glucose-6-phosphate isomerase: Nmul_A0469.
D-Glycerate => 2-Phospho-D-glycerate. D-Glycerate + ATP <=> 2-Phospho-D-glycerate + ADP (R08572, EC 2.7.1.165). Catalysed by glycerate 2-kinase: Nmul_A2230.
alpha-D-Ribose 1-phosphate <=> D-Ribose 5-phosphate (R01057, EC 5.4.2.2). Catalysed by phosphoglucomutase: Nmul_A0467; phosphomannomutase / phosphoglucomutase: Nmul_A1062.

This pathway is Pentose phosphate pathway - Nitrosospira multiformis.
KEGG pathway nmu00030
Class: Metabolism > Carbohydrate metabolism

## Modules complete in this genome
Pentose phosphate pathway (Pentose phosphate cycle) (M00004)
PRPP biosynthesis, ribose-5P => PRPP (M00005)
Pentose phosphate pathway, oxidative phase, glucose-6P => ribulose-5P (M00006)
Pentose phosphate pathway, non-oxidative phase, fructose-6P => ribose-5P (M00007)
